IMP biosynthesis via salvage pathway in Flavobacterium cheniae

Class: Purine metabolism. Proteins placed by automatic annotation (unreviewed entries).

Sub-pathway: IMP from hypoxanthine
Step 1 of 1: hypoxanthine phosphoribosyltransferase (EC 2.4.2.8). Genes: IP97_00711 (A0A562KPJ2)
  IMP + diphosphate = hypoxanthine + 5-phospho-alpha-D-ribose 1-diphosphate [RHEA:17973]
  GMP + diphosphate = guanine + 5-phospho-alpha-D-ribose 1-diphosphate [RHEA:25424]
